Organism: Ornithinimicrobium pratense. Proteins placed by automatic annotation (unreviewed entries).

Sub-pathway: glycine from L-threonine
Step 2 of 2: glycine C-acetyltransferase (EC 2.3.1.29). Genes: kbl (FY030_03395, A0A5J6V2G3)
  glycine + acetyl-CoA = (2S)-2-amino-3-oxobutanoate + CoA [RHEA:20736]

Pathway: L-threonine degradation via oxydo-reductase pathway (amino-acid degradation) in Ornithinimicrobium pratense.
